A KEGG organism pathway
Organism: Shewanella aestuarii (Prokaryotes > Bacteria > other Gammaproteobacteria > Shewanella)
Genes are placed on KEGG's reference pathway by orthology. The organism may not use every step.

## Reaction sequence 1
1. Acetyl-CoA <=> Acetyl phosphate. Acetyl-CoA + Orthophosphate <=> CoA + Acetyl phosphate (R00230, EC 2.3.1.8). Catalysed by phosphate acetyltransferase: pta (HBH39_06745).
2. Acetyl phosphate <=> Acetate. ATP + Acetate <=> ADP + Acetyl phosphate (R00315, EC 2.7.2.1). Catalysed by acetate kinase: HBH39_06750.

## Further reactions
- L-Glutamate => 2-Oxoglutarate. L-Glutamate + NAD+ + H2O <=> 2-Oxoglutarate + Ammonia + NADH + H+ (R00243, EC 1.4.1.2). Catalysed by glutamate dehydrogenase: HBH39_08070.
- Taurine => 5-L-Glutamyl-taurine. (5-L-Glutamyl)-peptide + Taurine <=> Peptide + 5-L-Glutamyl-taurine (R01687, EC 2.3.2.2). Catalysed by gamma-glutamyltranspeptidase / glutathione hydrolase: ggt (HBH39_07840).
- L-Alanine <=> Pyruvate. L-Alanine + NAD+ + H2O <=> Pyruvate + Ammonia + NADH + H+ (R00396, EC 1.4.1.1). Catalysed by alanine dehydrogenase: ald (HBH39_09545).

This pathway is Taurine and hypotaurine metabolism - Shewanella aestuarii.
KEGG pathway saes00430
Class: Metabolism > Metabolism of other amino acids

## Modules complete in this genome
- Phosphate acetyltransferase-acetate kinase pathway, acetyl-CoA => acetate (M00579)
